Path2Models BMID000000141169: Lysine biosynthesis
Organism: Geobacter sp. (strain M21)
16 reactions and 28 genes.
The model assigns no subsystems; reactions are grouped by the KEGG pathway of their KEGG reaction, so a group may be only a fragment of its pathway. Arrows are two-way because the pipeline did not curate directions.

- ATP + L-aspartate(1-) ⇌ 4-phosphonato-L-aspartic acid(2-) + ADP in the intracellular. ATP:L-aspartate 4-phosphotransferase (EC 2.7.2.4), encoded by GM21_3019 or MetaCyc_GHKM_3066_MONOMER.
- H(+) + 4-phosphonato-L-aspartic acid(2-) + NADPH ⇌ L-aspartate 4-semialdehyde + NADP(+) + phosphate in the intracellular. L-Aspartate-4-semialdehyde:NADP+ oxidoreductase (phosphorylating) (EC 1.2.1.11), encoded by GM21_3351 or GM21_3352 or MetaCyc_GHKM_3420_MONOMER or MetaCyc_GHKM_3421_MONOMER.
- H(+) + NADH(2-) + L-aspartate 4-semialdehyde ⇌ L-homoserine zwitterion + NAD(+) in the intracellular. L-Homoserine:NAD+ oxidoreductase (EC 1.1.1.3), encoded by GM21_1231.
- H(+) + L-aspartate 4-semialdehyde + NADPH ⇌ L-homoserine zwitterion + NADP(+) in the intracellular. L-homoserine:NADP+ oxidoreductase (EC 1.1.1.3), encoded by GM21_1231 or MetaCyc_GHKM_1257_MONOMER.
- H(+) + NADPH + (S)-2,3-dihydrodipicolinate ⇌ (S)-2,3,4,5-tetrahydrodipicolinate(2-) + NADP(+) in the intracellular. 2,3,4,5-Tetrahydrodipicolinate:NADP+ oxidoreductase (EC 1.3.1.26), encoded by GM21_3130 or GM21_4143.
- H(+) + H2O + (S)-2,3,4,5-tetrahydrodipicolinate(2-) + L-glutamate ⇌ 2-oxoglutarate + (2S,6S)-2,6-diaminopimelic acid dizwitterion in the intracellular. LL-2,6-diaminoheptanedioate:2-oxoglutarate aminotransferase (EC 2.6.1.83), encoded by GM21_4142 or MetaCyc_GHKM_4218_MONOMER.
- (2S,6S)-2,6-diaminopimelic acid dizwitterion ⇌ meso-2,6-diaminopimelic acid dizwitterion in the intracellular. LL-2,6-Diaminoheptanedioate 2-epimerase (EC 5.1.1.7), encoded by GM21_0339 or MetaCyc_GHKM_347_MONOMER.
- H(+) + meso-2,6-diaminopimelic acid dizwitterion ⇌ CO(2) + L-lysinium(1+) in the intracellular. meso-2,6-diaminoheptanedioate carboxy-lyase (L-lysine-forming) (EC 4.1.1.20), encoded by GM21_1355 or GM21_4145 or MetaCyc_GHKM_1384_MONOMER or MetaCyc_GHKM_4221_MONOMER.
- H2O + L-saccharopine + NAD(+) ⇌ H(+) + NADH(2-) + 2-oxoglutarate + L-lysinium(1+) in the intracellular. N6-(L-1,3-Dicarboxypropyl)-L-lysine:NAD+ oxidoreductase (L-lysine-forming) (EC 1.5.1.7), encoded by GM21_1307.
- H2O + 2-oxoglutarate + acetyl-CoA(4-) ⇌ H(+) + (2R)-homocitrate + CoA in the intracellular. acetyl-CoA:2-oxoglutarate C-acetyltransferase (thioester-hydrolysing, carboxymethyl forming) (EC 2.3.3.14, 4.1.3.21), encoded by GM21_2146.
- H2O + but-1-ene-1,2,4-tricarboxylate ⇌ (2R)-homocitrate in the intracellular. 2-Hydroxybutane-1,2,4-tricarboxylate hydro-lyase (EC 4.2.1.114, 4.2.1.36, 4.2.1.79), encoded by GM21_1966 or GM21_2050.
- H(+) + NADH(2-) + (S)-2,3-dihydrodipicolinate ⇌ (S)-2,3,4,5-tetrahydrodipicolinate(2-) + NAD(+) in the intracellular. 2,3,4,5-Tetrahydrodipicolinate:NAD+ oxidoreductase (EC 1.3.1.26), encoded by GM21_3130 or GM21_4143.
- H(+) + H2O + (S)-2,3,4,5-tetrahydrodipicolinate(2-) ⇌ (S)-2-amino-6-oxopimelate in the intracellular. R04336 (EC 3.5.99.-), no gene assigned.
- H(+) + UDP-N-acetylmuramoyl-L-alanyl-D-gamma-glutamyl-meso-2,6-diaminoheptanedioate(4-) + ADP + phosphate ⇌ ATP + meso-2,6-diaminopimelic acid dizwitterion + UDP-N-acetylmuramoyl-L-alanyl-D-glutamate(4-) in the intracellular. UDP-N-acetylmuramoyl-L-alanyl-D-glutamate:(L)-meso-2,6-diaminoheptanedioate gamma-ligase (ADP-forming) (EC 6.3.2.13), encoded by GM21_0503 or MetaCyc_GHKM_515_MONOMER.
- pyruvate + L-aspartate 4-semialdehyde ⇌ H(+) + H2O + (4S)-4-hydroxy-2,3,4,5-tetrahydro-(2S)-dipicolinate in the intracellular. L-aspartate-4-semialdehyde hydro-lyase [adding pyruvate and cyclizing; (2S,4S)-4-hydroxy-2,3,4,5-tetrahydrodipicolinate-forming] (EC 4.3.3.-, 4.3.3.7), encoded by GM21_4144 or MetaCyc_GHKM_4220_MONOMER.
- H(+) + UDP-N-acetylmuramoyl-L-alanyl-D-glutamyl-6-carboxy-L-lysyl-D-alanyl-D-alanine + ADP + phosphate ⇌ UDP-N-acetylmuramoyl-L-alanyl-D-gamma-glutamyl-meso-2,6-diaminoheptanedioate(4-) + ATP + D-alanyl-D-alanine in the intracellular. UDP-N-acetylmuramoyl-L-alanyl-D-glutamyl-meso-2,6-diaminoheptanedioate:D-alanyl-D-alanine ligase(ADP-forming) (EC 6.3.2.10, 6.3.2.15), encoded by GM21_0504 or MetaCyc_GHKM_516_MONOMER.